D-gluconate degradation in Cercospora berteroae

Class: Carbohydrate acid metabolism. Proteins placed by automatic annotation (unreviewed entries).

Member: gluconokinase (EC 2.7.1.12). Genes: CBER1_01145 (A0A2S6C377)
  D-gluconate + ATP = 6-phospho-D-gluconate + ADP + H(+) [RHEA:19433]
